# Arginine and proline metabolism - Tabrizicola piscis
KEGG pathway taw00330
Organism: Tabrizicola piscis (Prokaryotes > Bacteria > Alphaproteobacteria > Tabrizicola)
Derived from the reference map by orthology, which does not show that the pathway is active here.
Class: Metabolism > Amino acid metabolism

Proline biosynthesis, glutamate => proline (module M00015, complete in this genome):
1) L-Glutamate => L-Glutamyl 5-phosphate. ATP + L-Glutamate <=> ADP + L-Glutamyl 5-phosphate (R00239, EC 2.7.2.11). Catalysed by glutamate 5-kinase: EI545_03100.
2) L-Glutamyl 5-phosphate => L-Glutamate 5-semialdehyde. L-Glutamate 5-semialdehyde + Orthophosphate + NADP+ <=> L-Glutamyl 5-phosphate + NADPH + H+ (R03313, EC 1.2.1.41). Catalysed by glutamate-5-semialdehyde dehydrogenase: EI545_03095.
3) L-Glutamate 5-semialdehyde <=> (S)-1-Pyrroline-5-carboxylate. L-Glutamate 5-semialdehyde <=> (S)-1-Pyrroline-5-carboxylate + H2O (R03314). Non-enzymatic.
4) (S)-1-Pyrroline-5-carboxylate <=> L-Proline. L-Proline + NADP+ <=> (S)-1-Pyrroline-5-carboxylate + NADPH + H+ (R01251, EC 1.5.1.2). Catalysed by pyrroline-5-carboxylate reductase: EI545_13930.

Polyamine biosynthesis, arginine => ornithine => putrescine (module M00134, complete in this genome):
1) L-Arginine => L-Ornithine. L-Arginine + H2O <=> L-Ornithine + Urea (R00551, EC 3.5.3.1). Catalysed by arginase: rocF (EI545_01095).
2) L-Ornithine => Putrescine. L-Ornithine <=> Putrescine + CO2 (R00670, EC 4.1.1.17). Catalysed by ornithine decarboxylase: EI545_18405.

Proline degradation, proline => glutamate (module M00970, complete in this genome):
1) L-Proline => (S)-1-Pyrroline-5-carboxylate. L-Proline + Quinone <=> (S)-1-Pyrroline-5-carboxylate + Hydroquinone (R01253, EC 1.5.5.2). Catalysed by RHH-type transcriptional regulator, proline utilization regulon repressor / proline dehydrogenase / delta 1-pyrroline-5-carboxylate dehydrogenase: putA (EI545_06550).
2) (S)-1-Pyrroline-5-carboxylate <=> L-Glutamate 5-semialdehyde. L-Glutamate 5-semialdehyde <=> (S)-1-Pyrroline-5-carboxylate + H2O (R03314). Non-enzymatic.
3) L-Glutamate 5-semialdehyde => L-Glutamate. L-Glutamate 5-semialdehyde + NADP+ + H2O <=> L-Glutamate + NADPH + H+ (R13148, EC 1.2.1.88). Catalysed by RHH-type transcriptional regulator, proline utilization regulon repressor / proline dehydrogenase / delta 1-pyrroline-5-carboxylate dehydrogenase: putA.

GABA biosynthesis, eukaryotes, putrescine => GABA (module M00135, partly present):
1) Putrescine => N-Acetylputrescine. Reaction R01156. No gene is listed for this step.
2) N-Acetylputrescine => N4-Acetylaminobutanal. N-Acetylputrescine + H2O + Oxygen <=> N4-Acetylaminobutanal + Ammonia + Hydrogen peroxide (R04025, EC 1.4.3.4). Catalysed by monoamine oxidase: EI545_14285.
3) N4-Acetylaminobutanal => 4-Acetamidobutanoate. N4-Acetylaminobutanal + NAD+ + H2O <=> 4-Acetamidobutanoate + NADH + H+ (R05050, EC 1.2.1.3). Catalysed by aldehyde dehydrogenase (NAD+): EI545_01480, EI545_09885.
4) 4-Acetamidobutanoate => 4-Aminobutanoate. Reaction R01987. No gene is listed for this step.

Further reactions:
- Agmatine => Putrescine. Agmatine + H2O <=> Putrescine + Urea (R01157, EC 3.5.3.11). Catalysed by agmatinase: speB (EI545_00785), speB (EI545_10930), EI545_19460.
- gamma-L-Glutamylputrescine => gamma-Glutamyl-gamma-aminobutyraldehyde. gamma-L-Glutamylputrescine + H2O + Oxygen <=> gamma-Glutamyl-gamma-aminobutyraldehyde + Ammonia + Hydrogen peroxide (R07415, EC 1.4.3.-). Catalysed by gamma-glutamylputrescine oxidase: EI545_17240.
- (S)-1-Pyrroline-5-carboxylate <=> L-Proline. L-Proline + NAD+ <=> (S)-1-Pyrroline-5-carboxylate + NADH + H+ (R01248, EC 1.5.1.2). Catalysed by pyrroline-5-carboxylate reductase: EI545_13930.
- 4-Guanidinobutanamide => 4-Guanidinobutanoate. 4-Guanidinobutanamide + H2O <=> 4-Guanidinobutanoate + Ammonia (R03180, EC 3.5.1.4). Catalysed by amidase: EI545_03985, EI545_04010, EI545_07695.
- 4-Guanidinobutanoate <=> 4-Aminobutanoate. 4-Guanidinobutanoate + H2O <=> 4-Aminobutanoate + Urea (R01990, EC 3.5.3.7). Catalysed by guanidinobutyrase: speB (EI545_13010).
- L-Arginine => 5-Guanidino-2-oxopentanoate. L-Arginine + Pyruvate <=> 5-Guanidino-2-oxopentanoate + L-Alanine (R08197, EC 2.6.1.84). Catalysed by arginine:pyruvate transaminase: EI545_07470.
- N-Carbamoylputrescine => Putrescine. N-Carbamoylputrescine + H2O <=> Putrescine + CO2 + Ammonia (R01152, EC 3.5.1.53). Catalysed by N-carbamoylputrescine amidase: aguB (EI545_18420).
- 4-Aminobutyraldehyde => 4-Aminobutanoate. 4-Aminobutyraldehyde + NADP+ + H2O <=> 4-Aminobutanoate + NADPH + H+ (R01986, EC 1.2.1.3). Catalysed by aldehyde dehydrogenase (NAD+): EI545_01480, EI545_09885.
- 4-Aminobutyraldehyde => 4-Aminobutanoate. 4-Aminobutyraldehyde + NAD+ + H2O <=> 4-Aminobutanoate + NADH + H+ (R02549, EC 1.2.1.19, 1.2.1.3). Catalysed by aldehyde dehydrogenase (NAD+): EI545_01480, EI545_09885; aminobutyraldehyde dehydrogenase: EI545_09775.
- Putrescine => 4-Aminobutyraldehyde. Putrescine + Pyruvate <=> 4-Aminobutyraldehyde + L-Alanine (R08714, EC 2.6.1.113). Catalysed by putrescine---pyruvate transaminase: EI545_17180.
- Creatine => Urea + Sarcosine. Creatine + H2O <=> Sarcosine + Urea (R01566, EC 3.5.3.3). Catalysed by creatinase: EI545_09525.
- Creatinine <=> Creatine. Creatinine + H2O <=> Creatine (R01884, EC 3.5.2.10). Catalysed by creatinine amidohydrolase: EI545_15200.
- Creatinine => N-Methylhydantoin. Creatinine + H2O <=> N-Methylhydantoin + Ammonia (R02922, EC 3.5.4.21). Catalysed by cytosine/creatinine deaminase: EI545_03255, EI545_15205.
- N-Methylhydantoin <=> N-Carbamoylsarcosine. ATP + N-Methylhydantoin + 2 H2O <=> ADP + Orthophosphate + N-Carbamoylsarcosine (R03187, EC 3.5.2.14). Catalysed by N-methylhydantoinase A: EI545_19725; N-methylhydantoinase B: EI545_19730.
- L-Glutamate 5-semialdehyde => L-Glutamate. L-Glutamate 5-semialdehyde + NAD+ + H2O <=> L-Glutamate + NADH + H+ (R00245, EC 1.2.1.88). Catalysed by RHH-type transcriptional regulator, proline utilization regulon repressor / proline dehydrogenase / delta 1-pyrroline-5-carboxylate dehydrogenase: putA.
- (S)-1-Pyrroline-5-carboxylate => L-Glutamate. (S)-1-Pyrroline-5-carboxylate + NAD+ + 2 H2O <=> L-Glutamate + NADH + H+ (R00707, EC 1.2.1.88). Catalysed by RHH-type transcriptional regulator, proline utilization regulon repressor / proline dehydrogenase / delta 1-pyrroline-5-carboxylate dehydrogenase: putA.
- L-1-Pyrroline-3-hydroxy-5-carboxylate => Hydroxyproline. Hydroxyproline + NAD+ <=> L-1-Pyrroline-3-hydroxy-5-carboxylate + NADH + H+ (R03291, EC 1.5.1.2). Catalysed by pyrroline-5-carboxylate reductase: EI545_13930.
- L-1-Pyrroline-3-hydroxy-5-carboxylate => Hydroxyproline. Hydroxyproline + NADP+ <=> L-1-Pyrroline-3-hydroxy-5-carboxylate + NADPH + H+ (R03293, EC 1.5.1.2). Catalysed by pyrroline-5-carboxylate reductase: EI545_13930.
- L-4-Hydroxyglutamate semialdehyde => L-erythro-4-Hydroxyglutamate. L-erythro-4-Hydroxyglutamate + NADH + H+ <=> L-4-Hydroxyglutamate semialdehyde + NAD+ + H2O (R05051, EC 1.2.1.88). Catalysed by RHH-type transcriptional regulator, proline utilization regulon repressor / proline dehydrogenase / delta 1-pyrroline-5-carboxylate dehydrogenase: putA.
- L-erythro-4-Hydroxyglutamate => (4R)-4-Hydroxy-2-oxoglutarate. L-erythro-4-Hydroxyglutamate + 2-Oxoglutarate <=> (4R)-4-Hydroxy-2-oxoglutarate + L-Glutamate (R05052, EC 2.6.1.1). Catalysed by aspartate aminotransferase: EI545_17430; aspartate aminotransferase: EI545_09040.
- L-erythro-4-Hydroxyglutamate => (4R)-4-Hydroxy-2-oxoglutarate. D-Aspartate + (4R)-4-Hydroxy-2-oxoglutarate <=> Oxaloacetate + L-erythro-4-Hydroxyglutamate (R05053, EC 2.6.1.21). Catalysed by D-alanine transaminase: EI545_09230.
- L-1-Pyrroline-3-hydroxy-5-carboxylate => L-erythro-4-Hydroxyglutamate. L-1-Pyrroline-3-hydroxy-5-carboxylate + NAD+ + 2 H2O <=> L-erythro-4-Hydroxyglutamate + NADH + H+ (R04444, EC 1.2.1.88). Catalysed by RHH-type transcriptional regulator, proline utilization regulon repressor / proline dehydrogenase / delta 1-pyrroline-5-carboxylate dehydrogenase: putA.
- L-1-Pyrroline-3-hydroxy-5-carboxylate => L-erythro-4-Hydroxyglutamate. L-1-Pyrroline-3-hydroxy-5-carboxylate + NADP+ + 2 H2O <=> L-erythro-4-Hydroxyglutamate + NADPH + H+ (R04445, EC 1.2.1.88). Catalysed by RHH-type transcriptional regulator, proline utilization regulon repressor / proline dehydrogenase / delta 1-pyrroline-5-carboxylate dehydrogenase: putA.
- L-Ornithine <=> L-Proline. L-Ornithine <=> L-Proline + Ammonia (R00671, EC 4.3.1.12). Catalysed by ornithine cyclodeaminase: EI545_01100.
- Peptide => L-Proline. Peptide + H2O <=> L-Proline + Peptide (R00135, EC 3.4.11.5). Catalysed by proline iminopeptidase: pip (EI545_10230).
- trans-3-Hydroxy-L-proline => 1-Pyrroline-2-carboxylate. trans-3-Hydroxy-L-proline <=> 1-Pyrroline-2-carboxylate + H2O (R04374, EC 4.2.1.77). Catalysed by trans-L-3-hydroxyproline dehydratase: EI545_09005.
- cis-3-Hydroxy-L-proline => 1-Pyrroline-2-carboxylate. cis-3-Hydroxy-L-proline <=> 1-Pyrroline-2-carboxylate + H2O (R11625, EC 4.2.1.171). Catalysed by cis-L-3-hydroxyproline dehydratase: EI545_04775.

Modules complete in this genome:
- Polyamine biosynthesis, arginine => ornithine => putrescine (M00134)
- Proline biosynthesis, glutamate => proline (M00015)
- Proline degradation, proline => glutamate (M00970)
